# Axon guidance - Vulpes lagopus (Arctic fox)
KEGG pathway vlg04360
Organism: Vulpes lagopus (Arctic fox) (Eukaryotes > Animals > Mammals > Carnivora)
Derived from the reference map by orthology, which does not show that the pathway is active here.
Class: Organismal Systems > Development and regeneration

Axon guidance represents a key stage in the formation of neuronal network. Axons are guided by a variety of guidance factors, such as netrins, ephrins, Slits, and semaphorins. These guidance cues are read by growth cone receptors, and signal transduction pathways downstream of these receptors converge onto the Rho GTPases to elicit changes in cytoskeletal organization that determine which way the growth cone will turn.

## Interactions and regulation (reference wiring, genes placed by orthology)
* Key: -> activation, -| inhibition, => induced expression, =| repressed expression, --- binding, -+- dissociation, ..> indirect effect, -/- lost interaction, ... state change.
* NTNG1 --- LRRC4C
* NTN1 -> DCC; the complex of DCC + UNC5A group (UNC5A, UNC5B, UNC5D, UNC5C)
* DCC -> PLCG1/PLCG2
* DCC -> PTK2 (phosphorylation)
* DCC --- NCK1
* NCK1 --- PAK1 group (PAK1, PAK2, PAK3, PAK4, PAK5, PAK6)
* PTK2 -> FYN; SRC
* SRC -> RAC1 group (RAC1, RAC2, RAC3, 121479474 [RAC1]); CDC42/121484133 [CDC42]/121496975 [CDC42]
* CDC42/121484133 [CDC42]/121496975 [CDC42] -> PAK1 group; ABLIM1/ABLIM3/ABLIM2
* RAC1 group -> PAK1 group; ABLIM1/ABLIM3/ABLIM2
* FYN -> RAC1 group; CDC42/121484133 [CDC42]/121496975 [CDC42]
* FYN -| RHOA
* RHOA -> ROCK1/ROCK2
* PLCG1/PLCG2 -> Calcium cation (indirect effect)
* Calcium cation -> PPP3CB group (PPP3CB, PPP3CA, PPP3CC, PPP3R1, PPP3R2)
* PPP3CB group -> NFATC2/NFATC3/NFATC4 (dephosphorylation)
* NTNG2 --- LRRC4
* RGMA -> NEO1
* NEO1 -> PTK2
* NEO1 --- ARHGEF12
* PTK2 -> RHOA (indirect effect)
* ROCK1/ROCK2 -> MYL5 group (MYL5, 121477909 [MYL9], 121477910 [MYL9], 121474053 [MYL12], 121480263 [MYL12], 121482677 [MYL12], 121485194 [MYL12], 121485206 [MYL12], 121490458 [MYL12]) (phosphorylation)
* PTK2 -> DCC; UNC5A group (phosphorylation)
* UNC5A group --- PTPN11/121499421 [PTPN11]
* SRC -> DCC; UNC5A group (phosphorylation)
* EFNA3 group (EFNA3, EFNA5, EFNA2, EFNA1) -> RASA1; FYN; EPHA1 group (EPHA1, EPHA2, EPHA3, EPHA4, EPHA5, EPHA6, EPHA7, EPHA8)
* EPHA1 group -> ABL1; RASA1; NGEF
* NGEF -> RHOA
* NGEF -| RAC1 group; CDC42/121484133 [CDC42]/121496975 [CDC42]
* RASA1 -| HRAS/KRAS/NRAS
* HRAS/KRAS/NRAS -> MAPK1/MAPK3 (indirect effect)
* ABL1 -> ENAH
* EFNB2/EFNB1/EFNB3 -> NCK2; EPHB1 group (EPHB1, EPHB2, EPHB3, EPHB4, EPHB6)
* EFNB2/EFNB1/EFNB3 --- RGS3
* RGS3 -| GNAI1/GNAI3/GNAI2
* NCK2 -> PTK2
* EPHB1 group -> ABL1; RASA1; NGEF
* CXCL12 -> CXCR4
* CXCR4 -> GNAI1/GNAI3/GNAI2
* SLIT1 -> ROBO2; ROBO1
* ROBO1 -> SRGAP1/SRGAP3/SRGAP2; the complex of NCK2 + PAK1 group
* the complex of NCK2 + PAK1 group -> RAC1 group
* SRGAP1/SRGAP3/SRGAP2 -| CDC42/121484133 [CDC42]/121496975 [CDC42]
* ROBO2 -> SRGAP1/SRGAP3/SRGAP2; the complex of NCK2 + PAK1 group
* SLIT2 -> ROBO2; ROBO1
* ABL1 -> ENAH; ROBO2; ROBO1 (phosphorylation)
* PAK1 group --- NCK2
* SEMA3D group (SEMA3D, SEMA3A, SEMA3B, SEMA3F, SEMA3G, SEMA3E, SEMA3C) -> NRP1
* L1CAM -> NRP1
* FES -> PLXNA4 group (PLXNA4, PLXNA3, PLXNA2, PLXNA1); DPYSL2 (phosphorylation)
* PLXNA4 group -> RAC1 group
* PLXNA4 group --- RND1; NRP1
* PAK1 group -> LIMK1/LIMK2 (phosphorylation)
* LIMK1/LIMK2 -| CFL1 group (CFL1, CFL2, 121480661 [CFL], 121486123 [CFL]) (phosphorylation)
* RND1 -| RHOA
* FYN -> PLXNA4 group; CDK5 (phosphorylation)
* CDK5 -> DPYSL2 (phosphorylation)
* RHOD -| RND1
* RHOD --- PLXNA4 group
* GSK3B -> DPYSL2 (phosphorylation)
* SEMA4A group (SEMA4A, SEMA4G, SEMA4D, SEMA4B, SEMA4C, SEMA4F) -> PLXNB3/PLXNB2/PLXNB1
* PLXNB3/PLXNB2/PLXNB1 -| RAC1 group; RRAS
* PLXNB3/PLXNB2/PLXNB1 --- MET; RND1; ARHGEF12
* RRAS -> RHOA
* RHOA -> RAF1 (indirect effect)
* ARHGEF12 -> RHOA
* RND1 -> RHOA
* SEMA7A -> PLXNC1; ITGB1
* ITGB1 -> PTK2 (indirect effect)
* PTK2 -> MAPK1/MAPK3 (indirect effect)
* SHH -> PTCH1; BOC
* PTCH1 -> SMO
* SMO -> PRKCA
* SMO -> Calcium cation (indirect effect)
* Calcium cation -> PRKCA
* PRKCA -> ILK (phosphorylation)
* BOC -> SMO
* SMO -> FYN/SRC (phosphorylation, indirect effect)
* WNT5B/WNT5A -> FZD3; RYK
* RYK -> Calcium cation (indirect effect)
* Calcium cation -> CAMK2G group (CAMK2G, CAMK2A, CAMK2B, CAMK2D)
* FZD3 -> Calcium cation (indirect effect)
* WNT4 -> FZD3
* FZD3 -> PIK3CA group (PIK3CA, PIK3CB, PIK3CD, PIK3R2, PIK3R1, 121481416 [PIK3R1_2_3]) (indirect effect)
* PIK3CA group -> PDPK1 (indirect effect)
* PDPK1 -> the complex of PRKCZ + PARD6B/PARD6G/PARD6A + PARD3 (indirect effect)
* the complex of PRKCZ + PARD6B/PARD6G/PARD6A + PARD3 -| GSK3B (phosphorylation)
* the complex of BMP7 + GDF7 -> the complex of BMPR1B + BMPR2
* the complex of BMPR1B + BMPR2 -> LIMK1
* LIMK1 -| CFL1 group (phosphorylation)
* TRPC1 group (TRPC1, TRPC3, TRPC4, TRPC5, TRPC6) -> BMPR2
* PPP3CB group -> SSH3/SSH2/SSH1
* SSH3/SSH2/SSH1 -> CFL1 group (dephosphorylation)
* PARD3 --- the complex of PRKCZ + PARD6B/PARD6G/PARD6A

## Genes
* WNT4 (121498205): protein Wnt-4 isoform X1 [K00408]
* WNT5B (121479913): protein Wnt-5b isoform X1 [K00444]
* WNT5A (121495641): protein Wnt-5a isoform X1 [K00444]
* PIK3CA (121477352): phosphatidylinositol 4,5-bisphosphate 3-kinase catalytic subunit alpha isoform [K00922; EC 2.7.1.153]
* PIK3CB (121478805): phosphatidylinositol 4,5-bisphosphate 3-kinase catalytic subunit beta isoform [K00922; EC 2.7.1.153]
* PIK3CD (121499678): phosphatidylinositol 4,5-bisphosphate 3-kinase catalytic subunit delta isoform isoform X1 [K00922; EC 2.7.1.153]
* PLCG1 (121477887): 1-phosphatidylinositol 4,5-bisphosphate phosphodiesterase gamma-1 isoform X1 [K01116; EC 3.1.4.11]
* CDK5 (121490120): cyclin-dependent-like kinase 5 isoform X1 [K02090; EC 2.7.11.22]
* FZD3 (121498183): frizzled-3 isoform X1 [K02329]
* 121481416: phosphoinositide-3-kinase regulatory subunit alpha/beta/delta [K02649]
* PIK3R2 (121494738): phosphatidylinositol 3-kinase regulatory subunit beta [K02649]
* PIK3R1 (121496480): phosphatidylinositol 3-kinase regulatory subunit alpha isoform X1 [K02649]
* PRKCA (121473288): protein kinase C alpha type isoform X1 [K02677; EC 2.7.11.13]
* HRAS (121472124): GTPase HRas isoform X1 [K02833]
* GSK3B (121489623): glycogen synthase kinase-3 beta isoform X1 [K03083; EC 2.7.11.26]
* CXCR4 (121481793): C-X-C chemokine receptor type 4 [K04189]
* PARD3 (121496593): partitioning defective 3 homolog isoform X1 [K04237]
* PPP3CB (121488319): serine/threonine-protein phosphatase 2B catalytic subunit beta isoform isoform X1 [K04348; EC 3.1.3.16]
* PPP3CA (121493459): serine/threonine-protein phosphatase 2B catalytic subunit alpha isoform isoform X1 [K04348; EC 3.1.3.16]
* PPP3CC (121497400): serine/threonine-protein phosphatase 2B catalytic subunit gamma isoform isoform X1 [K04348; EC 3.1.3.16]
* RASA1 (121488649): Ras GTPase-activating protein 1 [K04352]
* RAF1 (121494281): RAF proto-oncogene serine/threonine-protein kinase isoform X1 [K04366; EC 2.7.11.1]
* MAPK1 (121475510): mitogen-activated protein kinase 1 [K04371; EC 2.7.11.24]
* MAPK3 (121486545): mitogen-activated protein kinase 3 [K04371; EC 2.7.11.24]
* 121479474: ras-related C3 botulinum toxin substrate 1-like [K04392]
* RAC1 (121486443): ras-related C3 botulinum toxin substrate 1 isoform X1 [K04392]
* 121484133: cell division control protein 42 homolog [K04393]
* 121496975: cell division control protein 42 homolog [K04393]
* CDC42 (121497282): cell division control protein 42 homolog isoform X1 [K04393]
* PAK1 (121476444): serine/threonine-protein kinase PAK 1 [K04409; EC 2.7.11.1]
* PAK2 (121473776): serine/threonine-protein kinase PAK 2 [K04410; EC 2.7.11.1]
* RHOA (121494185): transforming protein RhoA [K04513]
* ROCK1 (121488157): rho-associated protein kinase 1 isoform X1 [K04514; EC 2.7.11.39]
* CAMK2G (121486819): calcium/calmodulin-dependent protein kinase type II subunit gamma isoform X1 [K04515; EC 2.7.11.17]
* CAMK2A (121487187): calcium/calmodulin-dependent protein kinase type II subunit alpha isoform X1 [K04515; EC 2.7.11.17]
* CAMK2B (121489104): calcium/calmodulin-dependent protein kinase type II subunit beta isoform X1 [K04515; EC 2.7.11.17]
* CAMK2D (121493044): calcium/calmodulin-dependent protein kinase type II subunit delta isoform X1 [K04515; EC 2.7.11.17]
* GNAI1 (121471255): guanine nucleotide-binding protein G(i) subunit alpha-1 [K04630]
* GNAI3 (121487463): guanine nucleotide-binding protein G(i) subunit alpha-3 [K04630]
* GNAI2 (121495419): guanine nucleotide-binding protein G(i) subunit alpha-2 [K04630]
* BMPR2 (121480503): bone morphogenetic protein receptor type-2 isoform X1 [K04671; EC 2.7.11.30]
* TRPC1 (121478776): transient receptor potential cation channel subfamily C member 1 [K04964]
* TRPC3 (121493461): short transient receptor potential channel 3 isoform X1 [K04966]
* TRPC4 (121497143): transient receptor potential cation channel subfamily C member 4 [K04967]
* TRPC5 (121483210): transient receptor potential cation channel subfamily C member 5 [K04968]
* TRPC6 (121499373): transient receptor potential cation channel subfamily C member 6 [K04969]
* MET (121474658): hepatocyte growth factor receptor isoform X1 [K05099; EC 2.7.10.1]
* EPHA1 (121489387): ephrin type-A receptor 1 [K05102; EC 2.7.10.1]
* EPHA2 (121497510): ephrin type-A receptor 2 [K05103; EC 2.7.10.1]
* EPHA3 (121497541): ephrin type-A receptor 3 isoform X1 [K05104; EC 2.7.10.1]
* EPHA4 (121480663): ephrin type-A receptor 4 isoform X1 [K05105; EC 2.7.10.1]
* EPHA5 (121473783): ephrin type-A receptor 5 isoform X1 [K05106; EC 2.7.10.1]
* EPHA6 (121490852): ephrin type-A receptor 6 isoform X1 [K05107; EC 2.7.10.1]
* EPHA7 (121499093): ephrin type-A receptor 7 isoform X1 [K05108; EC 2.7.10.1]
* EPHA8 (121497461): ephrin type-A receptor 8 [K05109; EC 2.7.10.1]
* EPHB1 (121478513): ephrin type-B receptor 1 [K05110; EC 2.7.10.1]
* EPHB2 (121496499): ephrin type-B receptor 2 isoform X1 [K05111; EC 2.7.10.1]
* EPHB3 (121477586): ephrin type-B receptor 3 [K05112; EC 2.7.10.1]
* EPHB4 (121487885): ephrin type-B receptor 4 [K05113; EC 2.7.10.1]
* EPHB6 (121489960): ephrin type-B receptor 6 isoform X1 [K05114; EC 2.7.10.1]
* RYK (121478908): tyrosine-protein kinase RYK isoform X1 [K05128; EC 2.7.10.1]
* EFNA3 (121485809): ephrin-A3 isoform X1 [K05462]
* EFNA5 (121489215): ephrin-A5 isoform X1 [K05462]
* EFNA2 (121494203): ephrin-A2 [K05462]
* EFNA1 (121495905): ephrin-A1 [K05462]
* EFNB2 (121476963): ephrin-B [K05463]
* EFNB1 (121483436): ephrin-B [K05463]
* EFNB3 (121499930): ephrin-B [K05463]
* FYN (121489350): tyrosine-protein kinase Fyn isoform X1 [K05703; EC 2.7.10.2]
* SRC (121478063): proto-oncogene tyrosine-protein kinase Src isoform X1 [K05704; EC 2.7.10.2]
* ITGB1 (121497152): integrin beta-1 isoform X1 [K05719]
* PTK2 (121498821): focal adhesion kinase 1 isoform X1 [K05725; EC 2.7.10.2]
* PAK3 (121483158): serine/threonine-protein kinase PAK 3 isoform X1 [K05733; EC 2.7.11.1]
* PAK4 (121484060): serine/threonine-protein kinase PAK 4 [K05734; EC 2.7.11.1]
* PAK6 (121485496): serine/threonine-protein kinase PAK 6 isoform X1 [K05735; EC 2.7.11.1]
* PAK5 (121478386): serine/threonine-protein kinase PAK 5 isoform X1 [K05736; EC 2.7.11.1]
* LIMK1 (121488358): LIM domain kinase 1 isoform X1 [K05743; EC 2.7.11.1]
* LIMK2 (121475393): LIM domain kinase 2 isoform X1 [K05744; EC 2.7.11.1]
* ENAH (121489082): protein enabled homolog isoform X1 [K05746]
* CFL1 (121471292): cofilin-1 [K05765]
* 121480661: cofilin-1-like [K05765]
* 121486123: cofilin-1-like [K05765]
* CFL2 (121493609): cofilin-2 isoform X1 [K05765]
* SSH3 (121471785): protein phosphatase Slingshot homolog 3 isoform X1 [K05766; EC 3.1.3.16, 3.1.3.48]
* SSH2 (121473514): protein phosphatase Slingshot homolog 2 isoform X1 [K05766; EC 3.1.3.16, 3.1.3.48]
* SSH1 (121475687): protein phosphatase Slingshot homolog 1 isoform X1 [K05766; EC 3.1.3.16, 3.1.3.48]
* PLCG2 (121500177): 1-phosphatidylinositol 4,5-bisphosphate phosphodiesterase gamma-2 [K05859; EC 3.1.4.11]
* PARD6B (121478163): partitioning defective 6 homolog beta [K06093]
* PARD6G (121481909): partitioning defective 6 homolog gamma [K06093]
* PARD6A (121500588): partitioning defective 6 homolog alpha isoform X1 [K06093]
* PTCH1 (121484106): protein patched homolog 1 isoform X1 [K06225]
* SMO (121474672): smoothened homolog isoform X1 [K06226]
* PPP3R1 (121490871): calcineurin subunit B type 1 [K06268]
* PPP3R2 (121495449): calcineurin subunit B type 2 [K06268]
* ILK (121475977): integrin-linked protein kinase [K06272; EC 2.7.11.1]
* PDPK1 (121488142): 3-phosphoinositide-dependent protein kinase 1 isoform X1 [K06276; EC 2.7.11.1]
* SEMA4A (121473650): semaphorin-4A [K06521]
* SEMA4G (121480587): semaphorin-4G isoform X1 [K06521]
* SEMA4D (121485573): semaphorin-4D isoform X1 [K06521]
* SEMA4B (121489313): semaphorin-4B isoform X1 [K06521]
* SEMA4C (121491664): semaphorin-4C isoform X1 [K06521]
* SEMA4F (121491970): semaphorin-4F isoform X1 [K06521]
* SEMA7A (121484391): semaphorin-7A [K06529]
* L1CAM (121483120): neural cell adhesion molecule L1 isoform X1 [K06550]
* PLXNC1 (121481184): plexin-C1 isoform X1 [K06572]
* ABL1 (121472660): tyrosine-protein kinase ABL1 isoform X1 [K06619; EC 2.7.10.2]
* NRP1 (121497398): neuropilin-1 isoform X1 [K06724]
* ROBO1 (121479471): roundabout, axon guidance receptor 1 [K06753]
* ROBO2 (121479322): roundabout, axon guidance receptor 2 [K06754]
* DCC (121481790): netrin receptor DCC isoform X1 [K06765]
* NEO1 (121484073): neogenin [K06766]
* PLXNA4 (121474626): plexin A [K06820]
* PLXNA3 (121483469): plexin A [K06820]
* PLXNA2 (121492761): plexin A [K06820]
* PLXNA1 (121494718): plexin A [K06820]
* PLXNB3 (121482938): plexin B [K06821]
* PLXNB2 (121490773): plexin B [K06821]
* PLXNB1 (121495313): plexin B [K06821]
* SLIT1 (121485592): slit homolog 1 protein [K06838]
* SLIT2 (121488892): slit homolog 2 protein isoform X1 [K06839]
* SEMA3D (121472140): semaphorin 3 [K06840]
* SEMA3A (121472226): semaphorin 3 [K06840]
* SEMA3B (121494794): semaphorin 3 [K06840]
* SEMA3F (121495305): semaphorin 3 [K06840]
* SEMA3G (121495409): semaphorin 3 [K06840]
* SEMA3E (121501402): semaphorin 3 [K06840]
* SEMA3C (121501547): semaphorin 3 [K06840]
* SEMA5B (121472631): semaphorin 5 [K06841]
* SEMA5A (121477561): semaphorin 5 [K06841]
* SEMA6D (121484033): semaphorin 6 [K06842]
* SEMA6C (121491503): semaphorin 6 [K06842]
* SEMA6A (121494704): semaphorin 6 [K06842]
* SEMA6B (121496153): semaphorin 6 [K06842]
* NTN1 (121499440): netrin-1 [K06843]
* NTN3 (121487289): netrin 3 [K06844]
* NTN4 (121481285): netrin 4 [K06845]
* SLIT3 (121486843): slit homolog 3 protein [K06850]
* PTPN11 (121475547): tyrosine-protein phosphatase non-receptor type 11 isoform X1 [K07293; EC 3.1.3.48]
* 121499421: tyrosine-protein phosphatase non-receptor type 11-like isoform X1 [K07293; EC 3.1.3.48]
* NCK1 (121478706): NCK adaptor protein 1 [K07365]
* ABLIM1 (121485374): actin-binding LIM protein [K07520]
* ABLIM3 (121486640): actin-binding LIM protein [K07520]
* ABLIM2 (121489348): actin-binding LIM protein [K07520]
* UNC5A (121486647): netrin receptor unc-5 [K07521]
* UNC5B (121487385): netrin receptor unc-5 [K07521]
* UNC5D (121488897): netrin receptor unc-5 [K07521]
* UNC5C (121493438): netrin receptor unc-5 [K07521]
* NTNG1 (121487750): netrin-G1 [K07522]
* LRRC4C (121501468): netrin-G1 ligand [K07523]
* RGS3 (121496274): regulator of G-protein signalling 3 [K07524]
* NGEF (121497239): neuronal guanine nucleotide exchange factor [K07525]
* SRGAP1 (121491012): SLIT-ROBO Rho GTPase activating protein [K07526]
* SRGAP3 (121494755): SLIT-ROBO Rho GTPase activating protein [K07526]
* SRGAP2 (121501617): SLIT-ROBO Rho GTPase activating protein [K07526]
* FES (121490039): tyrosine-protein kinase Fes/Fps [K07527; EC 2.7.10.2]
* DPYSL2 (121497151): dihydropyrimidinase-related protein 2 [K07528]
* RHOD (121471971): Ras homolog gene family, member D [K07530]
* RND1 (121479689): Rho family GTPase 1 [K07531]
* ARHGEF12 (121499725): Rho guanine nucleotide exchange factor 12 [K07532]
* KRAS (121479900): GTPase KRas isoform X1 [K07827]
* NRAS (121491321): GTPase NRas [K07828]
* RRAS (121485834): ras-related protein R-Ras [K07829]
* RAC2 (121490389): ras-related C3 botulinum toxin substrate 2 isoform X1 [K07860]
* RAC3 (121473005): ras-related C3 botulinum toxin substrate 3 isoform X1 [K07861]
* CXCL12 (121484208): stromal cell-derived factor 1 isoform X1 [K10031]
* SHH (121488899): sonic hedgehog protein isoform X1 [K11988]
* MYL5 (121489522): myosin light chain 5 isoform X1 [K12753]
* 121477909: myosin regulatory light polypeptide 9-like [K12755]
* 121477910: myosin regulatory light polypeptide 9 [K12755]
* 121474053: myosin regulatory light chain 12B-like [K12757]
* 121480263: myosin regulatory light chain 12B-like isoform X1 [K12757]
* 121482677: myosin regulatory light chain 12B-like [K12757]
* 121485194: myosin regulatory light polypeptide 9 isoform X1 [K12757]
* 121485206: myosin regulatory light chain 12B [K12757]
* 121490458: myosin regulatory light chain 12B [K12757]
* BMPR1B (121493624): bone morphogenetic protein receptor type-1B isoform X1 [K13578; EC 2.7.11.30]
* LRRC4 (121474812): netrin-G2 ligand [K16351]
* NTNG2 (121473922): netrin-G2 [K16359]
* BMP7 (121477686): bone morphogenetic protein 7 [K16621]
* NFATC2 (121478169): nuclear factor of activated T-cells, cytoplasmic 2 isoform X1 [K17332]
* NFATC3 (121499454): nuclear factor of activated T-cells, cytoplasmic 3 isoform X1 [K17333]
* NFATC4 (121493695): nuclear factor of activated T-cells, cytoplasmic 4 [K17334]
* ROCK2 (121490634): rho-associated protein kinase 2 isoform X1 [K17388; EC 2.7.11.39]
* PRKCZ (121499817): protein kinase C zeta type [K18952; EC 2.7.11.13]
* NCK2 (121490776): NCK adaptor protein 2 [K19862]
* GDF7 (121490433): growth/differentiation factor 7 [K20013]
* BOC (121492081): brother of CDO [K20020]
* RGMA (121489612): repulsive guidance molecule A [K23096]
